Organism: Pseudothauera rhizosphaerae. Proteins placed by automatic annotation (unreviewed entries).

Sub-pathway: sn-glycerol 3-phosphate from glycerol
Step 1 of 1: glycerol kinase (EC 2.7.1.30). Genes: glpK (E6O51_12585, A0A4S4AM43)
  glycerol + ATP = sn-glycerol 3-phosphate + ADP + H(+) [RHEA:21644]

Pathway: glycerol degradation via glycerol kinase pathway (polyol metabolism) in Pseudothauera rhizosphaerae.
